Organism: Rattus norvegicus (translated from human by orthology)
Evidence: text mining, prediction, high-throughput screens or automatic expansion of pathway diagrams; not curated as such by hand

Text-mined or predicted regulation:
1. Transcription factors without a cited paper, each regulates transcription of [this gene product]: A0A8I5ZMQ8, A6JL80 [PAZAR, DoRothEA confidence D]; Ep300 [ENCODE-proximal]

Target: Rhbdd3
Identifier: Q642B3
Protein name: Rhomboid domain-containing protein 3